Organism: Rattus norvegicus (translated from human by orthology)
Evidence: text mining, prediction, high-throughput screens or automatic expansion of pathway diagrams; not curated as such by hand

Text-mined or predicted regulation:
Transcription factors without a cited paper, each regulates transcription of [this gene product]: Egr1, Ets1, Tfap2c [PAZAR, DoRothEA confidence D]

Target: A0A8I6G8W3
Identifier: A0A8I6G8W3